Pathway: Vitamin B6 metabolism - Tumebacillus algifaecis
KEGG pathway tab00750
Organism: Tumebacillus algifaecis (Prokaryotes > Bacteria > Bacilli > Tumebacillus)
Projected from a reference pathway through KEGG orthologs, so not all of it need apply to this organism.
Class: Metabolism > Metabolism of cofactors and vitamins

Reactions:
  D-Ribose 5-phosphate + D-Glyceraldehyde 3-phosphate + L-Glutamine => Pyridoxal phosphate. D-Ribose 5-phosphate + D-Glyceraldehyde 3-phosphate + L-Glutamine <=> Pyridoxal phosphate + L-Glutamate + 3 H2O + Orthophosphate (R10089, EC 4.3.3.6). Catalysed by pyridoxal 5'-phosphate synthase pdxS subunit: CIG75_00145; pyridoxal 5'-phosphate synthase pdxT subunit: CIG75_00140.
  O-Phospho-4-hydroxy-L-threonine => 4-Hydroxy-L-threonine. O-Phospho-4-hydroxy-L-threonine + H2O <=> 4-Hydroxy-L-threonine + Orthophosphate (R05086, EC 4.2.3.1). Catalysed by threonine synthase: CIG75_07020, CIG75_09240.

Modules complete in this genome:
  Pyridoxal phosphate biosynthesis, R5P + glyceraldehyde-3P + glutamine => pyridoxal-P (M00916)
